ecModel_batch_improved (Yeast-Species-GEMs, ec_Kluyveromyces_marxianus_GEM): Aminoacyl-tRNA biosynthesis
Organism: Kluyveromyces marxianus
38 reactions and 37 genes.

- ATP + L-arginine + tRNA(Arg) -> AMP + Arg-tRNA(Arg) + diphosphate in the cytoplasm. arginyl-tRNA synthetase (EC 6.1.1.19), encoded by Kluyveromyces_marxianus@Seq_3259.
- ATP + L-arginine + tRNA(Arg) -> AMP + Arg-tRNA(Arg) + diphosphate in the mitochondrion. arginyl-tRNA synthetase (EC 6.1.1.19), encoded by Kluyveromyces_marxianus@Seq_3259.
- ATP + L-asparagine + tRNA(Asn) -> AMP + Asn-tRNA(Asn) + diphosphate in the cytoplasm. Asparaginyl-tRNA synthetase (EC 6.1.1.22), encoded by W0T3S7_KLUMD or W0T5F9_KLUMD.
- ATP + L-asparagine + tRNA(Asn) -> AMP + Asn-tRNA(Asn) + diphosphate in the mitochondrion. asparaginyl-tRNA synthetase, miotchondrial (EC 6.1.1.22), encoded by W0T5U7_KLUMD.
- ATP + L-aspartate + tRNA(Asp) -> AMP + Asp-tRNA(Asp) + diphosphate in the cytoplasm. Aspartyl-tRNA synthetase (EC 6.1.1.12), encoded by W0T3Y8_KLUMD.
- ATP + L-aspartate + tRNA(Asp) -> AMP + Asp-tRNA(Asp) + diphosphate in the mitochondrion. Aspartyl-tRNA synthetase (EC 6.1.1.12), encoded by W0T8M0_KLUMD.
- ATP + L-cysteine + tRNA(Cys) -> AMP + Cys-tRNA(Cys) + diphosphate in the cytoplasm. cysteinyl-tRNA synthetase (EC 6.1.1.16), encoded by W0T6N9_KLUMD.
- ATP + L-glutamine + tRNA(Gln) -> AMP + diphosphate + Gln-tRNA(Gln) in the cytoplasm. glutaminyl-tRNA synthetase (EC 6.1.1.18), encoded by W0TBL8_KLUMD.
- ATP + L-glutamate + tRNA(Glu) -> AMP + diphosphate + Glu-tRNA(Glu) in the cytoplasm. glutamyl-tRNA synthetase (EC 6.1.1.17), encoded by W0TD23_KLUMD.
- ATP + L-glutamate + tRNA(Glu) -> AMP + diphosphate + Glu-tRNA(Glu) in the mitochondrion. glutamyl-tRNA synthetase (EC 6.1.1.17), encoded by W0T9R1_KLUMD.
- ATP + L-glycine + tRNA(Gly) -> AMP + diphosphate + Gly-tRNA(Gly) in the cytoplasm. glycyl-tRNA synthetase (EC 6.1.1.14), encoded by W0THS3_KLUMD.
- ATP + L-histidine + tRNA(His) -> AMP + diphosphate + His-tRNA(His) in the cytoplasm. histidyl-tRNA synthetase (EC 6.1.1.21), encoded by W0TF43_KLUMD.
- ATP + L-histidine + tRNA(His) -> AMP + diphosphate + His-tRNA(His) in the mitochondrion. histidyl-tRNA synthetase (EC 6.1.1.21), encoded by W0TF43_KLUMD.
- ATP + L-isoleucine + tRNA(Ile) -> AMP + diphosphate + Ile-tRNA(Ile) in the cytoplasm. isoleucyl-tRNA synthetase (EC 6.1.1.5), encoded by W0TH20_KLUMD.
- ATP + L-isoleucine + tRNA(Ile) -> AMP + diphosphate + Ile-tRNA(Ile) in the mitochondrion. isoleucyl-tRNA synthetase (EC 6.1.1.5), encoded by W0THS6_KLUMD.
- ATP + L-leucine + tRNA(Leu) -> AMP + diphosphate + Leu-tRNA(Leu) in the cytoplasm. leucyl-tRNA synthetase (EC 6.1.1.4), encoded by W0TIB3_KLUMD.
- ATP + L-leucine + tRNA(Leu) -> AMP + diphosphate + Leu-tRNA(Leu) in the mitochondrion. leucyl-tRNA synthetase (EC 6.1.1.4), encoded by W0TEZ8_KLUMD.
- ATP + L-methionine + tRNA(Met) -> AMP + diphosphate + Met-tRNA(Met) in the cytoplasm. methionyl-tRNA synthetase (EC 6.1.1.10), encoded by W0T3X2_KLUMD.
- ATP + L-methionine + tRNA(Met) -> AMP + diphosphate + Met-tRNA(Met) in the mitochondrion. methionyl-tRNA synthetase (EC 6.1.1.10), encoded by W0T9L1_KLUMD.
- 10-formyl-THF + Met-tRNA(Met) -> fMet-tRNA(fMet) + H+ + THF in the mitochondrion. methionyl-tRNA formyltransferase (EC 2.1.2.9), encoded by W0T6R8_KLUMD.
- ATP + L-phenylalanine + tRNA(Phe) -> AMP + diphosphate + Phe-tRNA(Phe) in the cytoplasm. phenylalanyl-tRNA synthetase (EC 6.1.1.20), encoded by W0TD76_KLUMD and W0T827_KLUMD.
- ATP + L-proline + tRNA(Pro) -> AMP + diphosphate + H+ + Pro-tRNA(Pro) in the cytoplasm. prolyl-tRNA synthetase (EC 6.1.1.15), encoded by W0T382_KLUMD.
- ATP + L-serine + tRNA(Ser) -> AMP + diphosphate + Ser-tRNA(Ser) in the cytoplasm. seryl-tRNA synthetase (EC 6.1.1.11), encoded by W0T5Q1_KLUMD or W0T5X5_KLUMD.
- ATP + L-threonine + tRNA(Thr) -> AMP + diphosphate + Thr-tRNA(Thr) in the cytoplasm. threonyl-tRNA synthetase (EC 6.1.1.3), encoded by W0TDP3_KLUMD.
- ATP + L-threonine + tRNA(Thr) -> AMP + diphosphate + Thr-tRNA(Thr) in the mitochondrion. threonyl-tRNA synthetase (EC 6.1.1.3), encoded by W0T5B1_KLUMD.
- ATP + L-tryptophan + tRNA(Trp) -> AMP + diphosphate + Trp-tRNA(Trp) in the cytoplasm. tryptophanyl-tRNA synthetase (EC 6.1.1.2), encoded by W0TD16_KLUMD.
- ATP + L-tryptophan + tRNA(Trp) -> AMP + diphosphate + Trp-tRNA(Trp) in the mitochondrion. tryptophanyl-tRNA synthetase (EC 6.1.1.2), encoded by W0T8B7_KLUMD.
- ATP + L-valine + tRNA(Val) -> AMP + diphosphate + Val-tRNA(Val) in the cytoplasm. valyl-tRNA synthetase (EC 6.1.1.9), encoded by W0TCE4_KLUMD.
- ATP + L-valine + tRNA(Val) -> AMP + diphosphate + Val-tRNA(Val) in the mitochondrion. valyl-tRNA synthetase (EC 6.1.1.9), encoded by W0TCE4_KLUMD.
- ATP + L-alanine + tRNA(Ala) + 0.00012626 prot_W0TCJ3 -> Ala-tRNA(Ala) + AMP + diphosphate in the cytoplasm. alanyl-tRNA synthetase (No1), encoded by W0TCJ3_KLUMD.
- 4-guanidinobutanamide + H2O + 0.00023148 prot_W0T3Y2 -> 4-guanidinobutanoic acid + ammonium in the cytoplasm. amidase (No1), encoded by W0T3Y2_KLUMD.
- ATP + L-lysine + tRNA(Lys) + 4.7893e-05 prot_W0TBE8 -> AMP + diphosphate + Lys-tRNA(Lys) in the cytoplasm. lysyl-tRNA synthetase (No1), encoded by W0TBE8_KLUMD.
- ATP [mitochondrion] + L-lysine [mitochondrion] + tRNA(Lys) [mitochondrion] + 7.9365e-05 prot_W0TI78 [cytoplasm] -> AMP [mitochondrion] + diphosphate [mitochondrion] + Lys-tRNA(Lys) [mitochondrion]. lysyl-tRNA synthetase (No1), encoded by W0TI78_KLUMD.
- ATP + L-phenylalanine + tRNA(Phe) -> pmet_r_0853 in the mitochondrion. phenylalanyl-tRNA synthetase (arm), encoded by W0TEW5_KLUMD or W0TH92_KLUMD.
- pmet_r_0853 [mitochondrion] + 1.5964e-06 prot_W0TEW5 [cytoplasm] -> AMP [mitochondrion] + diphosphate [mitochondrion] + Phe-tRNA(Phe) [mitochondrion]. phenylalanyl-tRNA synthetase (No1), encoded by W0TEW5_KLUMD.
- pmet_r_0853 [mitochondrion] + 1.5964e-06 prot_W0TH92 [cytoplasm] -> AMP [mitochondrion] + diphosphate [mitochondrion] + Phe-tRNA(Phe) [mitochondrion]. phenylalanyl-tRNA synthetase (No2), encoded by W0TH92_KLUMD.
- ATP + L-tyrosine + tRNA(Tyr) + 6.0386e-05 prot_W0T9M1 -> AMP + diphosphate + Tyr-tRNA(Tyr) in the cytoplasm. tyrosyl-tRNA synthetase (No1), encoded by W0T9M1_KLUMD.
- ATP [mitochondrion] + L-tyrosine [mitochondrion] + tRNA(Tyr) [mitochondrion] + 6.0386e-05 prot_W0T8L0 [cytoplasm] -> AMP [mitochondrion] + diphosphate [mitochondrion] + Tyr-tRNA(Tyr) [mitochondrion]. tyrosyl-tRNA synthetase (No1), encoded by W0T8L0_KLUMD.